Glycerophospholipid metabolism in Pantoea ananatis LMG 20103 (part 2 of 2)
Subsystem of EMBL GEMs Pantoea ananatis LMG 20103, a genome-scale metabolic model of Pantoea ananatis LMG 20103. It holds 222 reactions and 27 genes.
The model file names no subsystems; reactions are grouped by the subsystem or pathway that their identifiers have in BiGG, VMH, KEGG or MetaCyc, so a group may be only a fragment of its pathway.

reaction | equation | compartment | EC | gene rule | PMID
Lysophospholipase L2 (2-acylglycerophosphotidate, n-C16:1) | 2-hexadec-9-enoyl-sn-glycerol 3-phosphate + H2O → Glycerol 3-phosphate + 2 H+ + Hexadecenoate (n-C16:1) | cytosol | - | WP_041457437.1 | -
Lysophospholipase L2 (2-acylglycerophosphotidate, n-C18:0) | 2-octadecanoyl-sn-glycerol 3-phosphate + H2O → Glycerol 3-phosphate + 2 H+ + Octadecanoate (n-C18:0) | cytosol | 3.1.1.5 | WP_041457437.1 | -
Lysophospholipase L2 (2-acylglycerophosphotidate, n-C18:1) | 2-octadec-11-enoyl-sn-glycerol 3-phosphate + H2O → Glycerol 3-phosphate + 2 H+ + Octadecenoate (n-C18:1) | cytosol | - | WP_041457437.1 | -
Lysophospholipase L2 (2-acylglycerophosphoethanolamine, n-C12:0) | 2-Acyl-sn-glycero-3-phosphoethanolamine (n-C12:0) + H2O → Dodecanoate (n-C12:0) + Sn-Glycero-3-phosphoethanolamine + H+ | cytosol | - | WP_041457437.1 | -
Glycerophosphodiester phosphodiesterase (Glycerophosphoethanolamine) | Sn-Glycero-3-phosphoethanolamine + H2O → Ethanolamine + Glycerol 3-phosphate + H+ | cytosol | 3.1.4.46 | WP_013026587.1 or WP_014594802.1 | -
Lysophospholipase L2 (2-acylglycerophosphoethanolamine, n-C14:0) | 2-Acyl-sn-glycero-3-phosphoethanolamine (n-C14:0) + H2O → Sn-Glycero-3-phosphoethanolamine + H+ + Tetradecanoate (n-C14:0) | cytosol | - | WP_041457437.1 | -
Lysophospholipase L2 (2-acylglycerophosphoethanolamine, n-C14:1) | 2-Acyl-sn-glycero-3-phosphoethanolamine (n-C14:1) + H2O → Sn-Glycero-3-phosphoethanolamine + H+ + Tetradecenoate (n-C14:1) | cytosol | - | WP_041457437.1 | -
Lysophospholipase L2 (2-acylglycerophosphoethanolamine, n-C16:0) | 2-Acyl-sn-glycero-3-phosphoethanolamine (n-C16:0) + H2O → Sn-Glycero-3-phosphoethanolamine + H+ + Hexadecanoate (n-C16:0) | cytosol | 3.1.1.5 | WP_041457437.1 | -
Lysophospholipase L2 (2-acylglycerophosphoethanolamine, n-C16:1) | 2-Acyl-sn-glycero-3-phosphoethanolamine (n-C16:1) + H2O → Sn-Glycero-3-phosphoethanolamine + H+ + Hexadecenoate (n-C16:1) | cytosol | - | WP_041457437.1 | -
Lysophospholipase L2 (2-acylglycerophosphoethanolamine, n-C18:0) | 2-Acyl-sn-glycero-3-phosphoethanolamine (n-C18:0) + H2O → Sn-Glycero-3-phosphoethanolamine + H+ + Octadecanoate (n-C18:0) | cytosol | 3.1.1.5 | WP_041457437.1 | -
Lysophospholipase L2 (2-acylglycerophosphoethanolamine, n-C18:1) | 2-Acyl-sn-glycero-3-phosphoethanolamine (n-C18:1) + H2O → Sn-Glycero-3-phosphoethanolamine + H+ + Octadecenoate (n-C18:1) | cytosol | - | WP_041457437.1 | -
Lysophospholipase L2 (2-acylglycerophosphoglycerol, n-C12:0) | 2-Acyl-sn-glycero-3-phosphoglycerol (n-C12:0) + H2O → Dodecanoate (n-C12:0) + Glycerophosphoglycerol + H+ | cytosol | - | WP_041457437.1 | -
Glycerophosphodiester phosphodiesterase (Glycerophosphoglycerol) | Glycerophosphoglycerol + H2O → Glycerol + Glycerol 3-phosphate + H+ | cytosol | 3.1.4.46 | WP_013026587.1 or WP_014594802.1 | -
Lysophospholipase L2 (2-acylglycerophosphoglycerol, n-C14:0) | 2-Acyl-sn-glycero-3-phosphoglycerol (n-C14:0) + H2O → Glycerophosphoglycerol + H+ + Tetradecanoate (n-C14:0) | cytosol | - | WP_041457437.1 | -
Lysophospholipase L2 (2-acylglycerophosphoglycerol, n-C14:1) | 2-Acyl-sn-glycero-3-phosphoglycerol (n-C14:1) + H2O → Glycerophosphoglycerol + H+ + Tetradecenoate (n-C14:1) | cytosol | - | WP_041457437.1 | -
Lysophospholipase L2 (2-acylglycerophosphoglycerol, n-C16:0) | 2-Acyl-sn-glycero-3-phosphoglycerol (n-C16:0) + H2O → Glycerophosphoglycerol + H+ + Hexadecanoate (n-C16:0) | cytosol | - | WP_041457437.1 | -
Lysophospholipase L2 (2-acylglycerophosphoglycerol, n-C16:1) | 2-Acyl-sn-glycero-3-phosphoglycerol (n-C16:1) + H2O → Glycerophosphoglycerol + H+ + Hexadecenoate (n-C16:1) | cytosol | - | WP_041457437.1 | -
Lysophospholipase L2 (2-acylglycerophosphoglycerol, n-C18:0) | 2-Acyl-sn-glycero-3-phosphoglycerol (n-C18:0) + H2O → Glycerophosphoglycerol + H+ + Octadecanoate (n-C18:0) | cytosol | - | WP_041457437.1 | -
Lysophospholipase L2 (2-acylglycerophosphoglycerol, n-C18:1) | 2-Acyl-sn-glycero-3-phosphoglycerol (n-C18:1) + H2O → Glycerophosphoglycerol + H+ + Octadecenoate (n-C18:1) | cytosol | - | WP_041457437.1 | -
Phosphatidylglycerol phosphate phosphatase (periplasm, n-C14:0) | H2O + Phosphatidylglycerophosphate (didodecanoyl, n-C12:0) → Phosphatidylglycerol (didodecanoyl, n-C12:0) + Phosphate | periplasm | 3.1.3.27 | WP_013024863.1 or WP_013025928.1 | -
Cardiolipin synthase (periplasmic, n-C12:0) | 2 Phosphatidylglycerol (didodecanoyl, n-C12:0) ⇌ Cardiolipin (tetradodecanoyl, n-C12:0) + Glycerol | periplasm | - | WP_013025117.1 or WP_013025958.1 or WP_041457563.1 | -
Cardiolipin hydrolase (periplasm, n-C12:0) | Cardiolipin (tetradodecanoyl, n-C12:0) + H2O → H+ + 1,2-didodecanoyl-sn-glycerol 3-phosphate + Phosphatidylglycerol (didodecanoyl, n-C12:0) | periplasm | - | - | -
Phospholipase A1 (phosphatidate, n-C12:0) (periplasm) | H2O + 1,2-didodecanoyl-sn-glycerol 3-phosphate → 2-dodecanoyl-sn-glycerol 3-phosphate + Dodecanoate (n-C12:0) | periplasm | 3.1.1.32 | WP_014606982.1 | -
Phospholipase A2 (phosphatidate, n-C12:0) (periplasm) | H2O + 1,2-didodecanoyl-sn-glycerol 3-phosphate → 1-dodecanoyl-sn-glycerol 3-phosphate + Dodecanoate (n-C12:0) + H+ | periplasm | 3.1.1.4 | WP_014606982.1 | -
Lysophospholipase L1 (2-acylglycerophosphotidate, n-C12:0) (periplasm) | 1-dodecanoyl-sn-glycerol 3-phosphate + H2O → Dodecanoate (n-C12:0) + Glycerol 3-phosphate + H+ | periplasm | 3.1.1.5 | WP_013024939.1 | -
Phospholipase A1 (phosphatidylglycerol, n-C12:0) (periplasm) | H2O + Phosphatidylglycerol (didodecanoyl, n-C12:0) → 2-Acyl-sn-glycero-3-phosphoglycerol (n-C12:0) + Dodecanoate (n-C12:0) + H+ | periplasm | - | WP_014606982.1 | -
Phospholipase A2 (phosphatidylglycerol, n-C12:0) (periplasm) | H2O + Phosphatidylglycerol (didodecanoyl, n-C12:0) → 1-Acyl-sn-glycero-3-phosphoglycerol (n-C12:0) + Dodecanoate (n-C12:0) + H+ | periplasm | - | WP_014606982.1 | -
Lysophospholipase L1 (2-acylglycerophosphoglycerol, n-C12:0) (periplasm) | 1-Acyl-sn-glycero-3-phosphoglycerol (n-C12:0) + H2O → Dodecanoate (n-C12:0) + Glycerophosphoglycerol + H+ | periplasm | - | WP_013024939.1 | -
Cardiolipin synthase (periplasmic, n-C14:0) | 2 Phosphatidylglycerol (ditetradecanoyl, n-C14:0) ⇌ Cardiolipin (tetratetradecanoyl, n-C14:0) + Glycerol | periplasm | - | WP_013025117.1 or WP_013025958.1 or WP_041457563.1 | -
Cardiolipin hydrolase (periplasm, n-C14:0) | Cardiolipin (tetratetradecanoyl, n-C14:0) + H2O → H+ + 1,2-ditetradecanoyl-sn-glycerol 3-phosphate + Phosphatidylglycerol (ditetradecanoyl, n-C14:0) | periplasm | - | - | -
Phospholipase A1 (phosphatidate, n-C14:0) (periplasm) | H2O + 1,2-ditetradecanoyl-sn-glycerol 3-phosphate → 2-tetradecanoyl-sn-glycerol 3-phosphate + Tetradecanoate (n-C14:0) | periplasm | 3.1.1.32 | WP_014606982.1 | -
Phospholipase A2 (phosphatidate, n-C14:0) (periplasm) | H2O + 1,2-ditetradecanoyl-sn-glycerol 3-phosphate → 1-tetradecanoyl-sn-glycerol 3-phosphate + H+ + Tetradecanoate (n-C14:0) | periplasm | 3.1.1.4 | WP_014606982.1 | -
Lysophospholipase L1 (2-acylglycerophosphotidate, n-C14:0) (periplasm) | 1-tetradecanoyl-sn-glycerol 3-phosphate + H2O → Glycerol 3-phosphate + H+ + Tetradecanoate (n-C14:0) | periplasm | 3.1.1.5 | WP_013024939.1 | -
Phospholipase A1 (phosphatidylglycerol, n-C14:0) (periplasm) | H2O + Phosphatidylglycerol (ditetradecanoyl, n-C14:0) → 2-Acyl-sn-glycero-3-phosphoglycerol (n-C14:0) + H+ + Tetradecanoate (n-C14:0) | periplasm | - | WP_014606982.1 | -
Phospholipase A2 (phosphatidylglycerol, n-C14:0) (periplasm) | H2O + Phosphatidylglycerol (ditetradecanoyl, n-C14:0) → 1-Acyl-sn-glycero-3-phosphoglycerol (n-C14:0) + H+ + Tetradecanoate (n-C14:0) | periplasm | - | WP_014606982.1 | -
Lysophospholipase L1 (2-acylglycerophosphoglycerol, n-C14:0) (periplasm) | 1-Acyl-sn-glycero-3-phosphoglycerol (n-C14:0) + H2O → Glycerophosphoglycerol + H+ + Tetradecanoate (n-C14:0) | periplasm | - | WP_013024939.1 | -
Cardiolipin synthase (periplasmic, n-C14:1) | 2 Phosphatidylglycerol (ditetradec-7-enoyl, n-C14:1) ⇌ Cardiolipin (tetratetradec-7-enoyl, n-C14:1) + Glycerol | periplasm | - | WP_013025117.1 or WP_013025958.1 or WP_041457563.1 | -
Cardiolipin hydrolase (periplasm, n-C14:1) | Cardiolipin (tetratetradec-7-enoyl, n-C14:1) + H2O → H+ + 1,2-ditetradec-7-enoyl-sn-glycerol 3-phosphate + Phosphatidylglycerol (ditetradec-7-enoyl, n-C14:1) | periplasm | - | - | -
Phospholipase A1 (phosphatidate, n-C14:1) (periplasm) | H2O + 1,2-ditetradec-7-enoyl-sn-glycerol 3-phosphate → 2-tetradec-7-enoyl-sn-glycerol 3-phosphate + Tetradecenoate (n-C14:1) | periplasm | 3.1.1.32 | WP_014606982.1 | -
Phospholipase A2 (phosphatidate, n-C14:1) (periplasm) | H2O + 1,2-ditetradec-7-enoyl-sn-glycerol 3-phosphate → 1-tetradec-7-enoyl-sn-glycerol 3-phosphate + H+ + Tetradecenoate (n-C14:1) | periplasm | 3.1.1.4 | WP_014606982.1 | -
Lysophospholipase L1 (2-acylglycerophosphotidate, n-C14:1) (periplasm) | 1-tetradec-7-enoyl-sn-glycerol 3-phosphate + H2O → Glycerol 3-phosphate + H+ + Tetradecenoate (n-C14:1) | periplasm | 3.1.1.5 | WP_013024939.1 | -
Phospholipase A1 (phosphatidylglycerol, n-C14:1) (periplasm) | H2O + Phosphatidylglycerol (ditetradec-7-enoyl, n-C14:1) → 2-Acyl-sn-glycero-3-phosphoglycerol (n-C14:1) + H+ + Tetradecenoate (n-C14:1) | periplasm | - | WP_014606982.1 | -
Phospholipase A2 (phosphatidylglycerol, n-C14:1) (periplasm) | H2O + Phosphatidylglycerol (ditetradec-7-enoyl, n-C14:1) → 1-Acyl-sn-glycero-3-phosphoglycerol (n-C14:1) + H+ + Tetradecenoate (n-C14:1) | periplasm | - | WP_014606982.1 | -
Lysophospholipase L1 (2-acylglycerophosphoglycerol, n-C14:1) (periplasm) | 1-Acyl-sn-glycero-3-phosphoglycerol (n-C14:1) + H2O → Glycerophosphoglycerol + H+ + Tetradecenoate (n-C14:1) | periplasm | - | WP_013024939.1 | -
Cardiolipin synthase (periplasmic, n-C16:0) | 2 Phosphatidylglycerol (dihexadecanoyl, n-C16:0) ⇌ Cardiolipin (tetrahexadecanoyl, n-C16:0) + Glycerol | periplasm | - | WP_013025117.1 or WP_013025958.1 or WP_041457563.1 | -
Cardiolipin hydrolase (periplasm, n-C16:0) | Cardiolipin (tetrahexadecanoyl, n-C16:0) + H2O → H+ + 1,2-dihexadecanoyl-sn-glycerol 3-phosphate + Phosphatidylglycerol (dihexadecanoyl, n-C16:0) | periplasm | - | - | -
Phospholipase A1 (phosphatidate, n-C16:0) (periplasm) | H2O + 1,2-dihexadecanoyl-sn-glycerol 3-phosphate → 2-hexadecanoyl-sn-glycerol 3-phosphate + Hexadecanoate (n-C16:0) | periplasm | 3.1.1.32 | WP_014606982.1 | -
Phospholipase A2 (phosphatidate, n-C16:0) (periplasm) | H2O + 1,2-dihexadecanoyl-sn-glycerol 3-phosphate → 1-hexadecanoyl-sn-glycerol 3-phosphate + H+ + Hexadecanoate (n-C16:0) | periplasm | 3.1.1.4 | WP_014606982.1 | -
Lysophospholipase L1 (2-acylglycerophosphotidate, n-C16:0) (periplasm) | 1-hexadecanoyl-sn-glycerol 3-phosphate + H2O → Glycerol 3-phosphate + H+ + Hexadecanoate (n-C16:0) | periplasm | 3.1.1.5 | WP_013024939.1 | -
Phospholipase A1 (phosphatidylglycerol, n-C16:0) (periplasm) | H2O + Phosphatidylglycerol (dihexadecanoyl, n-C16:0) → 2-Acyl-sn-glycero-3-phosphoglycerol (n-C16:0) + H+ + Hexadecanoate (n-C16:0) | periplasm | - | WP_014606982.1 | -
Phospholipase A2 (phosphatidylglycerol, n-C16:0) (periplasm) | H2O + Phosphatidylglycerol (dihexadecanoyl, n-C16:0) → 1-Acyl-sn-glycero-3-phosphoglycerol (n-C16:0) + H+ + Hexadecanoate (n-C16:0) | periplasm | - | WP_014606982.1 | -
Lysophospholipase L1 (2-acylglycerophosphoglycerol, n-C16:0) (periplasm) | 1-Acyl-sn-glycero-3-phosphoglycerol (n-C16:0) + H2O → Glycerophosphoglycerol + H+ + Hexadecanoate (n-C16:0) | periplasm | - | WP_013024939.1 | -
Cardiolipin synthase (periplasmic, n-C16:1) | 2 Phosphatidylglycerol (dihexadec-9-enoyl, n-C16:1) ⇌ Cardiolipin (tetrahexadec-9-enoyl, n-C16:1) + Glycerol | periplasm | - | WP_013025117.1 or WP_013025958.1 or WP_041457563.1 | -
Cardiolipin hydrolase (periplasm, n-C16:1) | Cardiolipin (tetrahexadec-9-enoyl, n-C16:1) + H2O → H+ + 1,2-dihexadec-9-enoyl-sn-glycerol 3-phosphate + Phosphatidylglycerol (dihexadec-9-enoyl, n-C16:1) | periplasm | - | - | -
Phosphatidate phosphatase (periplasmic, n-C16:1) | H2O + 1,2-dihexadec-9-enoyl-sn-glycerol 3-phosphate → 1,2-Diacyl-sn-glycerol (dihexadec-9-enoyl, n-C16:1) + Phosphate | periplasm | - | WP_013025928.1 | -
Phospholipase A1 (phosphatidate, n-C16:1) (periplasm) | H2O + 1,2-dihexadec-9-enoyl-sn-glycerol 3-phosphate → 2-hexadec-9-enoyl-sn-glycerol 3-phosphate + Hexadecenoate (n-C16:1) | periplasm | - | WP_014606982.1 | -
Phospholipase A2 (phosphatidate, n-C16:1) (periplasm) | H2O + 1,2-dihexadec-9-enoyl-sn-glycerol 3-phosphate → 1-hexadec-9-enoyl-sn-glycerol 3-phosphate + H+ + Hexadecenoate (n-C16:1) | periplasm | - | WP_014606982.1 | -
Lysophospholipase L1 (2-acylglycerophosphotidate, n-C16:1) (periplasm) | 1-hexadec-9-enoyl-sn-glycerol 3-phosphate + H2O → Glycerol 3-phosphate + H+ + Hexadecenoate (n-C16:1) | periplasm | - | WP_013024939.1 | -
Phospholipase A1 (phosphatidylglycerol, n-C16:1) (periplasm) | H2O + Phosphatidylglycerol (dihexadec-9-enoyl, n-C16:1) → 2-Acyl-sn-glycero-3-phosphoglycerol (n-C16:1) + H+ + Hexadecenoate (n-C16:1) | periplasm | - | WP_014606982.1 | -
Phospholipase A2 (phosphatidylglycerol, n-C16:1) (periplasm) | H2O + Phosphatidylglycerol (dihexadec-9-enoyl, n-C16:1) → 1-Acyl-sn-glycero-3-phosphoglycerol (n-C16:1) + H+ + Hexadecenoate (n-C16:1) | periplasm | - | WP_014606982.1 | -
Lysophospholipase L1 (2-acylglycerophosphoglycerol, n-C16:1) (periplasm) | 1-Acyl-sn-glycero-3-phosphoglycerol (n-C16:1) + H2O → Glycerophosphoglycerol + H+ + Hexadecenoate (n-C16:1) | periplasm | - | WP_013024939.1 | -
Cardiolipin synthase (periplasmic, n-C18:0) | 2 Phosphatidylglycerol (dioctadecanoyl, n-C18:0) ⇌ Cardiolipin (tetraoctadecanoyl, n-C18:0) + Glycerol | periplasm | - | WP_013025117.1 or WP_013025958.1 or WP_041457563.1 | -
Cardiolipin hydrolase (periplasm, n-C18:0) | Cardiolipin (tetraoctadecanoyl, n-C18:0) + H2O → H+ + 1,2-dioctadecanoyl-sn-glycerol 3-phosphate + Phosphatidylglycerol (dioctadecanoyl, n-C18:0) | periplasm | - | - | -
Phospholipase A1 (phosphatidate, n-C18:0) (periplasm) | H2O + 1,2-dioctadecanoyl-sn-glycerol 3-phosphate → 2-octadecanoyl-sn-glycerol 3-phosphate + Octadecanoate (n-C18:0) | periplasm | 3.1.1.32 | WP_014606982.1 | -
Phospholipase A2 (phosphatidate, n-C18:0) (periplasm) | H2O + 1,2-dioctadecanoyl-sn-glycerol 3-phosphate → 1-octadecanoyl-sn-glycerol 3-phosphate + H+ + Octadecanoate (n-C18:0) | periplasm | 3.1.1.4 | WP_014606982.1 | -
Lysophospholipase L1 (2-acylglycerophosphotidate, n-C18:0) (periplasm) | 1-octadecanoyl-sn-glycerol 3-phosphate + H2O → Glycerol 3-phosphate + H+ + Octadecanoate (n-C18:0) | periplasm | 3.1.1.5 | WP_013024939.1 | -
Phospholipase A1 (phosphatidylglycerol, n-C18:0) (periplasm) | H2O + Phosphatidylglycerol (dioctadecanoyl, n-C18:0) → 2-Acyl-sn-glycero-3-phosphoglycerol (n-C18:0) + H+ + Octadecanoate (n-C18:0) | periplasm | - | WP_014606982.1 | -
Phospholipase A2 (phosphatidylglycerol, n-C18:0) (periplasm) | H2O + Phosphatidylglycerol (dioctadecanoyl, n-C18:0) → 1-Acyl-sn-glycero-3-phosphoglycerol (n-C18:0) + H+ + Octadecanoate (n-C18:0) | periplasm | - | WP_014606982.1 | -
Lysophospholipase L1 (2-acylglycerophosphoglycerol, n-C18:0) (periplasm) | 1-Acyl-sn-glycero-3-phosphoglycerol (n-C18:0) + H2O → Glycerophosphoglycerol + H+ + Octadecanoate (n-C18:0) | periplasm | - | WP_013024939.1 | -
Cardiolipin synthase (periplasmic, n-C18:1) | 2 Phosphatidylglycerol (dioctadec-11-enoyl, n-C18:1) ⇌ Cardiolipin (tetraoctadec-11-enoyl, n-C18:1) + Glycerol | periplasm | - | WP_013025117.1 or WP_013025958.1 or WP_041457563.1 | -
Cardiolipin hydrolase (periplasm, n-C18:1) | Cardiolipin (tetraoctadec-11-enoyl, n-C18:1) + H2O → H+ + 1,2-dioctadec-11-enoyl-sn-glycerol 3-phosphate + Phosphatidylglycerol (dioctadec-11-enoyl, n-C18:1) | periplasm | - | - | -
Phosphatidate phosphatase (periplasmic, n-C18:1) | H2O + 1,2-dioctadec-11-enoyl-sn-glycerol 3-phosphate → 1,2-Diacyl-sn-glycerol (dioctadec-11-enoyl, n-C18:1) + Phosphate | periplasm | - | WP_013025928.1 | -
Phospholipase A1 (phosphatidate, n-C18:1) (periplasm) | H2O + 1,2-dioctadec-11-enoyl-sn-glycerol 3-phosphate → 2-octadec-11-enoyl-sn-glycerol 3-phosphate + Octadecenoate (n-C18:1) | periplasm | - | WP_014606982.1 | -
Phospholipase A2 (phosphatidate, n-C18:1) (periplasm) | H2O + 1,2-dioctadec-11-enoyl-sn-glycerol 3-phosphate → 1-octadec-11-enoyl-sn-glycerol 3-phosphate + H+ + Octadecenoate (n-C18:1) | periplasm | - | WP_014606982.1 | -
Lysophospholipase L1 (2-acylglycerophosphotidate, n-C18:1) (periplasm) | 1-octadec-11-enoyl-sn-glycerol 3-phosphate + H2O → Glycerol 3-phosphate + H+ + Octadecenoate (n-C18:1) | periplasm | - | WP_013024939.1 | -
Phospholipase A1 (phosphatidylglycerol, n-C18:1) (periplasm) | H2O + Phosphatidylglycerol (dioctadec-11-enoyl, n-C18:1) → 2-Acyl-sn-glycero-3-phosphoglycerol (n-C18:1) + H+ + Octadecenoate (n-C18:1) | periplasm | - | WP_014606982.1 | -
Phospholipase A2 (phosphatidylglycerol, n-C18:1) (periplasm) | H2O + Phosphatidylglycerol (dioctadec-11-enoyl, n-C18:1) → 1-Acyl-sn-glycero-3-phosphoglycerol (n-C18:1) + H+ + Octadecenoate (n-C18:1) | periplasm | - | WP_014606982.1 | -
Lysophospholipase L1 (2-acylglycerophosphoglycerol, n-C18:1) (periplasm) | 1-Acyl-sn-glycero-3-phosphoglycerol (n-C18:1) + H2O → Glycerophosphoglycerol + H+ + Octadecenoate (n-C18:1) | periplasm | - | WP_013024939.1 | -
Phosphatidylglycerol phosphate phosphatase (periplasm, n-C14:0) | H2O + Phosphatidylglycerophosphate (ditetradecanoyl, n-C14:0) → Phosphatidylglycerol (ditetradecanoyl, n-C14:0) + Phosphate | periplasm | - | WP_013024863.1 or WP_013025928.1 | -
Phosphatidylglycerol phosphate phosphatase (periplasm, n-C14:1) | H2O + Phosphatidylglycerophosphate (ditetradec-7-enoyl, n-C14:1) → Phosphatidylglycerol (ditetradec-7-enoyl, n-C14:1) + Phosphate | periplasm | - | WP_013024863.1 or WP_013025928.1 | -
Phosphatidylglycerol phosphate phosphatase (periplasm, n-C16:0) | H2O + Phosphatidylglycerophosphate (dihexadecanoyl, n-C16:0) → Phosphatidylglycerol (dihexadecanoyl, n-C16:0) + Phosphate | periplasm | 3.1.3.27 | WP_013024863.1 or WP_013025928.1 | -
Phosphatidylglycerol phosphate phosphatase (periplasm, n-C16:1) | H2O + Phosphatidylglycerophosphate (dihexadec-9-enoyl, n-C16:1) → Phosphatidylglycerol (dihexadec-9-enoyl, n-C16:1) + Phosphate | periplasm | 3.1.3.27 | WP_013024863.1 or WP_013025928.1 | -
Phosphatidylglycerol phosphate phosphatase (periplasm, n-C18:0) | H2O + Phosphatidylglycerophosphate (dioctadecanoyl, n-C18:0) → Phosphatidylglycerol (dioctadecanoyl, n-C18:0) + Phosphate | periplasm | 3.1.3.27 | WP_013024863.1 or WP_013025928.1 | -
Phosphatidylglycerol phosphate phosphatase (periplasm, n-C18:1) | H2O + Phosphatidylglycerophosphate (dioctadec-11-enoyl, n-C18:1) → Phosphatidylglycerol (dioctadec-11-enoyl, n-C18:1) + Phosphate | periplasm | 3.1.3.27 | WP_013024863.1 or WP_013025928.1 | -
Phospholipase A1 (phosphatidylethanolamine, n-C12:0) (periplasm) | H2O + Phosphatidylethanolamine (didodecanoyl, n-C12:0) → 2-Acyl-sn-glycero-3-phosphoethanolamine (n-C12:0) + Dodecanoate (n-C12:0) + H+ | periplasm | - | WP_014606982.1 | -
Phospholipase A1 (phosphatidylethanolamine, n-C14:0) (periplasm) | H2O + Phosphatidylethanolamine (ditetradecanoyl, n-C14:0) → 2-Acyl-sn-glycero-3-phosphoethanolamine (n-C14:0) + H+ + Tetradecanoate (n-C14:0) | periplasm | - | WP_014606982.1 | -
Phospholipase A1 (phosphatidylethanolamine, n-C14:1) (periplasm) | H2O + Phosphatidylethanolamine (ditetradec-7-enoyl, n-C14:1) → 2-Acyl-sn-glycero-3-phosphoethanolamine (n-C14:1) + H+ + Tetradecenoate (n-C14:1) | periplasm | - | WP_014606982.1 | -
Phospholipase A1 (phosphatidylethanolamine, n-C16:0) (periplasm) | H2O + Phosphatidylethanolamine (dihexadecanoyl, n-C16:0) → 2-Acyl-sn-glycero-3-phosphoethanolamine (n-C16:0) + H+ + Hexadecanoate (n-C16:0) | periplasm | 3.1.1.32 | WP_014606982.1 | -
Phospholipase A1 (phosphatidylethanolamine, n-C16:1) (periplasm) | H2O + Phosphatidylethanolamine (dihexadec-9enoyl, n-C16:1) → 2-Acyl-sn-glycero-3-phosphoethanolamine (n-C16:1) + H+ + Hexadecenoate (n-C16:1) | periplasm | - | WP_014606982.1 | -
Phospholipase A1 (phosphatidylethanolamine, n-C18:0) (periplasm) | H2O + Phosphatidylethanolamine (dioctadecanoyl, n-C18:0) → 2-Acyl-sn-glycero-3-phosphoethanolamine (n-C18:0) + H+ + Octadecanoate (n-C18:0) | periplasm | 3.1.1.32 | WP_014606982.1 | -
Phospholipase A1 (phosphatidylethanolamine, n-C18:1) (periplasm) | H2O + Phosphatidylethanolamine (dioctadec-11-enoyl, n-C18:1) → 2-Acyl-sn-glycero-3-phosphoethanolamine (n-C18:1) + H+ + Octadecenoate (n-C18:1) | periplasm | - | WP_014606982.1 | -
Phospholipase A2 (phosphatidylethanolamine, n-C12:0) (periplasm) | H2O + Phosphatidylethanolamine (didodecanoyl, n-C12:0) → 1-Acyl-sn-glycero-3-phosphoethanolamine (n-C12:0) + Dodecanoate (n-C12:0) + H+ | periplasm | - | WP_014606982.1 | -
Lysophospholipase L1 (2-acylglycerophosphoethanolamine, n-C12:0) (periplasm) | 1-Acyl-sn-glycero-3-phosphoethanolamine (n-C12:0) + H2O → Dodecanoate (n-C12:0) + Sn-Glycero-3-phosphoethanolamine + H+ | periplasm | - | WP_013024939.1 | -
Glycerophosphodiester phosphodiesterase (Glycerophosphoethanolamine) | Sn-Glycero-3-phosphoethanolamine + H2O → Ethanolamine + Glycerol 3-phosphate + H+ | periplasm | 3.1.4.46 | - | -
Phospholipase A2 (phosphatidylethanolamine, n-C14:0) (periplasm) | H2O + Phosphatidylethanolamine (ditetradecanoyl, n-C14:0) → 1-Acyl-sn-glycero-3-phosphoethanolamine (n-C14:0) + H+ + Tetradecanoate (n-C14:0) | periplasm | - | WP_014606982.1 | -
Lysophospholipase L1 (2-acylglycerophosphoethanolamine, n-C14:0) (periplasm) | 1-Acyl-sn-glycero-3-phosphoethanolamine (n-C14:0) + H2O → Sn-Glycero-3-phosphoethanolamine + H+ + Tetradecanoate (n-C14:0) | periplasm | - | WP_013024939.1 | -
Phospholipase A2 (phosphatidylethanolamine, n-C14:1) (periplasm) | H2O + Phosphatidylethanolamine (ditetradec-7-enoyl, n-C14:1) → 1-Acyl-sn-glycero-3-phosphoethanolamine (n-C14:1) + H+ + Tetradecenoate (n-C14:1) | periplasm | - | WP_014606982.1 | -
Lysophospholipase L1 (2-acylglycerophosphoethanolamine, n-C14:1) (periplasm) | 1-Acyl-sn-glycero-3-phosphoethanolamine (n-C14:1) + H2O → Sn-Glycero-3-phosphoethanolamine + H+ + Tetradecenoate (n-C14:1) | periplasm | - | WP_013024939.1 | -
Phospholipase A2 (phosphatidylethanolamine, n-C16:0) (periplasm) | H2O + Phosphatidylethanolamine (dihexadecanoyl, n-C16:0) → 1-Acyl-sn-glycero-3-phosphoethanolamine (n-C16:0) + H+ + Hexadecanoate (n-C16:0) | periplasm | - | WP_014606982.1 | -
Lysophospholipase L1 (2-acylglycerophosphoethanolamine, n-C16:0) (periplasm) | 1-Acyl-sn-glycero-3-phosphoethanolamine (n-C16:0) + H2O → Sn-Glycero-3-phosphoethanolamine + H+ + Hexadecanoate (n-C16:0) | periplasm | - | WP_013024939.1 | -
Phospholipase A2 (phosphatidylethanolamine, n-C16:1) (periplasm) | H2O + Phosphatidylethanolamine (dihexadec-9enoyl, n-C16:1) → 1-Acyl-sn-glycero-3-phosphoethanolamine (n-C16:1) + H+ + Hexadecenoate (n-C16:1) | periplasm | - | WP_014606982.1 | -
Lysophospholipase L1 (2-acylglycerophosphoethanolamine, n-C16:1) (periplasm) | 1-Acyl-sn-glycero-3-phosphoethanolamine (n-C16:1) + H2O → Sn-Glycero-3-phosphoethanolamine + H+ + Hexadecenoate (n-C16:1) | periplasm | - | WP_013024939.1 | -
Phospholipase A2 (phosphatidylethanolamine, n-C18:0) (periplasm) | H2O + Phosphatidylethanolamine (dioctadecanoyl, n-C18:0) → 1-Acyl-sn-glycero-3-phosphoethanolamine (n-C18:0) + H+ + Octadecanoate (n-C18:0) | periplasm | - | WP_014606982.1 | -
Lysophospholipase L1 (2-acylglycerophosphoethanolamine, n-C18:0) (periplasm) | 1-Acyl-sn-glycero-3-phosphoethanolamine (n-C18:0) + H2O → Sn-Glycero-3-phosphoethanolamine + H+ + Octadecanoate (n-C18:0) | periplasm | - | WP_013024939.1 | -
Phospholipase A2 (phosphatidylethanolamine, n-C18:1) (periplasm) | H2O + Phosphatidylethanolamine (dioctadec-11-enoyl, n-C18:1) → 1-Acyl-sn-glycero-3-phosphoethanolamine (n-C18:1) + H+ + Octadecenoate (n-C18:1) | periplasm | - | WP_014606982.1 | -
Lysophospholipase L1 (2-acylglycerophosphoethanolamine, n-C18:1) (periplasm) | 1-Acyl-sn-glycero-3-phosphoethanolamine (n-C18:1) + H2O → Sn-Glycero-3-phosphoethanolamine + H+ + Octadecenoate (n-C18:1) | periplasm | - | WP_013024939.1 | -